A KEGG organism pathway
Organism: Microcebus murinus (gray mouse lemur) (Eukaryotes > Animals > Mammals > Primates)
Derived from the reference map by orthology, which does not show that the pathway is active here.

[Interactions and regulation (reference wiring, genes placed by orthology)]
- Key: -> activation, -| inhibition, => induced expression, =| repressed expression, --- binding, -+- dissociation, ..> indirect effect, -/- lost interaction, ... state change.
- CDX2 => MUC2; CDH17; REG4; ABCB1
- CDX2 =| SHH
- WNT1 group (WNT1, WNT2, WNT2B, WNT3, WNT4, WNT5B, WNT5A, WNT6, WNT7A, WNT7B, WNT8A, WNT8B, WNT9A, WNT9B, WNT10A, WNT10B, WNT11, WNT16) -> the complex of LRP6/LRP5/LRP5L + FZD7 group (FZD7, FZD1, FZD2, FZD3, FZD4, FZD5, FZD8, FZD6, FZD9, FZD10)
- FZD7 group -> DVL3/DVL1/DVL2
- DVL3/DVL1/DVL2 --- FRAT1/FRAT2
- DVL3/DVL1/DVL2 -| GSK3B
- the complex of AXIN1/AXIN2 + APC2/APC + GSK3B -| the complex of CSNK1A1/CSNK1A1L + CTNNB1 (phosphorylation)
- CTNNB1 -> TCF7 group (TCF7, TCF7L1, TCF7L2, LEF1)
- TCF7 group => MYC; CCND1
- Retinoate/9-cis-Retinoic acid -> the complex of RARB + RXRA/RXRB/RXRG (missing interaction)
- TP53 -/- CDKN1A; GADD45A/GADD45B/GADD45G; BAX; BAK1; DDB2; POLK
- EGF -> the complex of ERBB2 + EGFR
- the complex of ERBB2 + EGFR -> SHC1 group (SHC1, SHC2, SHC3, SHC4); PIK3CA group (PIK3CA, PIK3CB, PIK3CD, PIK3R2, PIK3R3, PIK3R1)
- SHC1 group -> GRB2
- GRB2 -> SOS2/SOS1
- SOS2/SOS1 -> HRAS/KRAS/NRAS
- HRAS/KRAS/NRAS -> ARAF/BRAF/RAF1
- ARAF/BRAF/RAF1 -> MAP2K1/MAP2K2 (phosphorylation)
- MAP2K1/MAP2K2 -> MAPK6/MAPK3/MAPK1 (phosphorylation)
- PIK3CA group -> Phosphatidylinositol-3,4,5-trisphosphate
- Phosphatidylinositol-3,4,5-trisphosphate -> AKT1/AKT3/AKT2
- AKT1/AKT3/AKT2 -> MTOR (indirect effect)
- AKT1/AKT3/AKT2 -| TP53 (phosphorylation)
- TP53 -| BCL2
- MTOR -> RPS6KB2/RPS6KB1
- TERT -> DNA
- TGFB1/TGFB2/TGFB3 -> the complex of TGFBR1 + TGFBR2
- the complex of TGFBR1 + TGFBR2 -/- SMAD2/SMAD3
- SMAD2/SMAD3 --- SMAD4
- SMAD2/SMAD3 => CDKN2B; CDKN1A (missing interaction)
- CDKN1B -| the complex of CCNE2/CCNE1 + CDK2 (missing interaction)
- the complex of CCNE2/CCNE1 + CDK2 phosphorylates RB1
- RB1 -+- E2F1/E2F2/E2F3
- CDH1 --- CTNNA2 group (CTNNA2, CTNNA1, CTNNA3, 105859125 [CTNNA]); JUP
- CDH1 --- CTNNB1 (missing interaction)
- HGF -> MET
- MET -> GRB2; GAB1
- GAB1 -> PIK3CA group
- AKT1/AKT3/AKT2 -| GSK3B
- FGF1 group (FGF1, FGF2, FGF17, FGF10, FGF22, FGF16, FGF18, FGF3, FGF4, FGF7, FGF8, FGF9, FGF6, FGF20, FGF5, FGF19, FGF21, FGF23) -> FGFR2
- FGFR2 -> GRB2; GAB1
- TERT -> DNA
- TP53 => CDKN1A; GADD45A/GADD45B/GADD45G; BAX; BAK1; DDB2; POLK (missing interaction)

[Genes]
- PIK3R2 (105855026): phosphatidylinositol 3-kinase regulatory subunit beta [K02649]
- DVL3 (105855775): segment polarity protein dishevelled homolog DVL-3 isoform X1 [K02353]
- PIK3CA (105855821): phosphatidylinositol 4,5-bisphosphate 3-kinase catalytic subunit alpha isoform isoform X1 [K00922; EC 2.7.1.153]
- RB1 (105855966): retinoblastoma-associated protein isoform X1 [K06618]
- AXIN1 (105856263): axin-1 isoform X1 [K02157]
- FZD7 (105856944): frizzled-7 [K02432]
- FGF17 (105857128): fibroblast growth factor 17 isoform X1 [K04358]
- KRAS (105857286): GTPase KRas isoform X1 [K07827]
- WNT10A (105857652): protein Wnt-10a [K01357]
- WNT6 (105857713): protein Wnt-6 isoform X1 [K00445]
- FGF10 (105857795): fibroblast growth factor 10 [K04358]
- SMAD3 (105857966): mothers against decapentaplegic homolog 3 isoform X1 [K23605]
- CSNK1A1 (105858435): casein kinase I isoform X1 [K08957; EC 2.7.11.1]
- FZD9 (105858813): frizzled-9 [K02842]
- CDX2 (105858901): homeobox protein CDX-2 [K22234]
- CDH1 (105858954): LOW QUALITY PROTEIN: cadherin-1 [K05689]
- TGFB3 (105858956): transforming growth factor beta-3 isoform X1 [K13377]
- CTNNA2 (105859122): catenin alpha-2 isoform X2 [K05691]
- 105859125: catenin alpha-2 [K05691]
- WNT11 (105860401): protein Wnt-11 [K01384]
- FZD4 (105860427): frizzled-4 [K02354]
- RXRG (105860510): retinoic acid receptor RXR-gamma isoform X1 [K08526]
- SMAD2 (105860538): mothers against decapentaplegic homolog 2 isoform X1 [K04500]
- MLH1 (105860555): DNA mismatch repair protein Mlh1 isoform X1 [K08734]
- APC2 (105860762): adenomatous polyposis coli protein 2 isoform X1 [K02085]
- SHC2 (105860825): SHC-transforming protein 2 isoform X1 [K17447]
- FGF22 (105860843): fibroblast growth factor 22 isoform X1 [K04358]
- AKT1 (105861093): RAC-alpha serine/threonine-protein kinase isoform X1 [K04456; EC 2.7.11.1]
- CDKN1A (105861439): cyclin-dependent kinase inhibitor 1 [K06625]
- BAK1 (105861442): bcl-2 homologous antagonist/killer isoform X1 [K14021]
- WNT5B (105861590): protein Wnt-5b isoform X1 [K00444]
- AXIN2 (105861654): axin-2 isoform X1 [K04385]
- CSNK1A1L (105862086): casein kinase I [K08957; EC 2.7.11.1]
- ARAF (105862190): serine/threonine-protein kinase A-Raf isoform X1 [K08845; EC 2.7.11.1]
- FGF1 (105862501): fibroblast growth factor 1 [K18496]
- CTNNA1 (105862517): catenin alpha-1 isoform X1 [K05691]
- WNT8A (105862521): protein Wnt-8a isoform X3 [K00714]
- PIK3CB (105862660): phosphatidylinositol 4,5-bisphosphate 3-kinase catalytic subunit beta isoform isoform X1 [K00922; EC 2.7.1.153]
- E2F2 (105863547): transcription factor E2F2 isoform X1 [K09389]
- WNT3 (105863673): proto-oncogene Wnt-3 [K00312]
- AKT3 (105863738): RAC-gamma serine/threonine-protein kinase isoform X1 [K04456; EC 2.7.11.1]
- FZD5 (105864316): frizzled-5 [K02375]
- WNT7A (105864522): protein Wnt-7a isoform X1 [K00572]
- WNT5A (105864858): protein Wnt-5a isoform X1 [K00444]
- CDK2 (105864946): cyclin-dependent kinase 2 isoform X1 [K02206; EC 2.7.11.22]
- LRP6 (105865198): low-density lipoprotein receptor-related protein 6 isoform X1 [K03068]
- E2F3 (105865199): transcription factor E2F3 isoform X1 [K06620]
- BAX (105865602): apoptosis regulator BAX isoform X2 [K02159]
- FGF21 (105865679): fibroblast growth factor 21 [K22429]
- E2F1 (105866012): transcription factor E2F1 [K17454]
- FGF16 (105866146): fibroblast growth factor 16 [K04358]
- FGF18 (105867172): fibroblast growth factor 18 [K04358]
- WNT7B (105867344): protein Wnt-7b isoform X1 [K00572]
- WNT16 (105867353): protein Wnt-16 [K01558]
- LRP5 (105867396): low-density lipoprotein receptor-related protein 5 [K03068]
- FGF19 (105867398): fibroblast growth factor 19 [K22603]
- FGF3 (105867400): fibroblast growth factor 3 [K04358]
- FGF4 (105867413): fibroblast growth factor 4 [K04358]
- RPS6KB2 (105867475): ribosomal protein S6 kinase beta-2 [K04688; EC 2.7.11.1]
- CCND1 (105867511): G1/S-specific cyclin-D1 [K04503]
- SOS2 (105867678): son of sevenless homolog 2 [K03099]
- MAP2K1 (105868083): dual specificity mitogen-activated protein kinase kinase 1 [K04368; EC 2.7.12.2]
- WNT10B (105868496): protein Wnt-10b [K01357]
- TGFB2 (105868760): transforming growth factor beta-2 isoform X1 [K13376]
- TGFB1 (105869115): transforming growth factor beta-1 isoform X1 [K13375]
- WNT1 (105869202): proto-oncogene Wnt-1 [K03209]
- MET (105869368): hepatocyte growth factor receptor isoform X1 [K05099; EC 2.7.10.1]
- WNT2 (105869373): protein Wnt-2 isoform X1 [K00182]
- REG4 (105869792): regenerating islet-derived protein 4 [K22244]
- TCF7 (105869975): LOW QUALITY PROTEIN: transcription factor 7 [K02620]
- CTNNA3 (105870237): catenin alpha-3 isoform X1 [K05691]
- MAPK6 (105870697): mitogen-activated protein kinase 1/3 [K04371; EC 2.7.11.24]
- FGF7 (105870727): fibroblast growth factor 7 [K04358]
- SHC4 (105870730): SHC-transforming protein 4 isoform X1 [K17449]
- FGFR2 (105870804): fibroblast growth factor receptor 2 isoform X1 [K05093; EC 2.7.10.1]
- APC (105870856): adenomatous polyposis coli protein isoform X1 [K02085]
- MAPK3 (105871124): mitogen-activated protein kinase 3 [K04371; EC 2.7.11.24]
- FZD8 (105871982): LOW QUALITY PROTEIN: frizzled-8 [K02375]
- JUP (105872026): junction plakoglobin [K10056]
- ERBB2 (105872099): receptor tyrosine-protein kinase erbB-2 [K05083; EC 2.7.10.1]
- EGF (105872305): LOW QUALITY PROTEIN: pro-epidermal growth factor [K04357]
- LEF1 (105872329): lymphoid enhancer-binding factor 1 isoform X1 [K04492]
- FZD10 (105872762): frizzled-10 [K02842]
- GADD45A (105872856): growth arrest and DNA damage-inducible protein GADD45 alpha [K04402]
- FRAT1 (105873000): proto-oncogene FRAT1 [K03069]
- FRAT2 (105873009): GSK-3-binding protein FRAT2 [K03096]
- SHC1 (105873192): SHC-transforming protein 1 isoform X1 [K06279]
- BRAF (105873244): serine/threonine-protein kinase B-raf isoform X1 [K04365; EC 2.7.11.1]
- WNT4 (105873607): protein Wnt-4 isoform X1 [K00408]
- WNT8B (105873639): protein Wnt-8b isoform X1 [K00714]
- TGFBR1 (105873781): TGF-beta receptor type-1 isoform X1 [K04674; EC 2.7.11.30]
- MAP2K2 (105873938): dual specificity mitogen-activated protein kinase kinase 2 [K04369; EC 2.7.12.2]
- FGF8 (105873977): fibroblast growth factor 8 isoform X1 [K04358]
- GADD45B (105873984): growth arrest and DNA damage-inducible protein GADD45 beta [K04402]
- HRAS (105874032): GTPase HRas [K02833]
- MUC2 (105874091): LOW QUALITY PROTEIN: mucin-2 [K10955]
- CDKN2B (105874193): cyclin-dependent kinase 4 inhibitor B [K04685]
- SMAD4 (105874233): mothers against decapentaplegic homolog 4 isoform X1 [K04501]
- CTNNB1 (105874413): catenin beta-1 [K02105]
- RPS6KB1 (105874527): ribosomal protein S6 kinase beta-1 isoform X1 [K04688; EC 2.7.11.1]
- TCF7L2 (105875160): transcription factor 7-like 2 isoform X1 [K04491]
- CCNE2 (105875662): G1/S-specific cyclin-E2 isoform X1 [K06626]
- CDH17 (105875671): cadherin-17 [K06811]
- SHC3 (105876163): SHC-transforming protein 3 isoform X1 [K17448]
- GADD45G (105876174): growth arrest and DNA damage-inducible protein GADD45 gamma [K04402]
- TERT (105876452): telomerase reverse transcriptase isoform X1 [K11126; EC 2.7.7.49]
- TCF7L1 (105876584): transcription factor 7-like 1 isoform X1 [K04490]
- CDKN1B (105876702): cyclin-dependent kinase inhibitor 1B [K06624]
- BCL2 (105876728): apoptosis regulator Bcl-2 [K02161]
- AKT2 (105876768): RAC-beta serine/threonine-protein kinase isoform X1 [K04456; EC 2.7.11.1]
- CCNE1 (105877006): G1/S-specific cyclin-E1 [K06626]
- FZD3 (105877164): LOW QUALITY PROTEIN: frizzled-3 [K02329]
- EGFR (105877217): epidermal growth factor receptor isoform X1 [K04361; EC 2.7.10.1]
- PIK3R3 (105877483): phosphatidylinositol 3-kinase regulatory subunit gamma isoform X1 [K02649]
- TP53 (105877486): cellular tumor antigen p53 [K04451]
- DVL1 (105877644): segment polarity protein dishevelled homolog DVL-1 isoform X1 [K02353]
- MAPK1 (105877796): mitogen-activated protein kinase 1 [K04371; EC 2.7.11.24]
- DVL2 (105877972): segment polarity protein dishevelled homolog DVL-2 isoform X1 [K02353]
- NRAS (105878710): GTPase NRas [K07828]
- WNT2B (105878754): protein Wnt-2b isoform X1 [K00182]
- WNT9A (105878831): protein Wnt-9a isoform X1 [K01064]
- FGF9 (105878875): fibroblast growth factor 9 [K04358]
- GRB2 (105878936): growth factor receptor-bound protein 2 [K04364]
- HGF (105879346): hepatocyte growth factor isoform X1 [K05460]
- ABCB1 (105879365): multidrug resistance protein 1 [K05658; EC 7.6.2.2]
- FZD1 (105879391): frizzled-1 [K02432]
- GSK3B (105879917): glycogen synthase kinase-3 beta isoform X1 [K03083; EC 2.7.11.26]
- RXRA (105880812): retinoic acid receptor RXR-alpha isoform X1 [K08524]
- WNT9B (105881062): wingless-type MMTV integration site family, member 9 [K01064]
- PIK3R1 (105881219): phosphatidylinositol 3-kinase regulatory subunit alpha isoform X1 [K02649]
- FGF6 (105881454): fibroblast growth factor 6 [K04358]
- FGF23 (105881457): fibroblast growth factor 23 [K22428]
- POLK (105881857): DNA polymerase kappa isoform X1 [K03511; EC 2.7.7.7]
- GAB1 (105881860): GRB2-associated-binding protein 1 isoform X1 [K09593]
- FGF2 (105882072): LOW QUALITY PROTEIN: fibroblast growth factor 2 [K18497]
- FZD6 (105882153): frizzled-6 isoform X1 [K02376]
- FGF20 (105882525): fibroblast growth factor 20 [K04358]
- RAF1 (105882676): RAF proto-oncogene serine/threonine-protein kinase isoform X1 [K04366; EC 2.7.11.1]
- MYC (105882748): myc proto-oncogene protein isoform X1 [K04377]
- RARB (105883183): retinoic acid receptor beta isoform X1 [K08528]
- SHH (105883225): sonic hedgehog protein [K11988]
- TGFBR2 (105883482): TGF-beta receptor type-2 isoform X1 [K04388; EC 2.7.11.30]
- WNT9B (105883515): protein Wnt-9b [K01064]
- FZD2 (105883521): frizzled-2 [K02235]
- SOS1 (105884529): son of sevenless homolog 1 [K03099]
- DDB2 (105884857): DNA damage-binding protein 2 [K10140]
- FGF5 (105884926): fibroblast growth factor 5 isoform X1 [K04358]
- RXRB (105885999): retinoic acid receptor RXR-beta isoform X1 [K08525]
- MTOR (105886039): serine/threonine-protein kinase mTOR isoform X1 [K07203; EC 2.7.11.1]
- PIK3CD (105886063): phosphatidylinositol 4,5-bisphosphate 3-kinase catalytic subunit delta isoform isoform X1 [K00922; EC 2.7.1.153]
- LRP5L (109730641): LOW QUALITY PROTEIN: low-density lipoprotein receptor-related protein 5-like protein [K03068]

[Compounds on the reference map, across all species]
DNA; Retinoate; Phosphatidylinositol-3,4,5-trisphosphate; 9-cis-Retinoic acid

The pathway described above: Gastric cancer - Microcebus murinus (gray mouse lemur)
KEGG pathway mmur05226
Class: Human Diseases > Cancer: specific types

Gastric cancer (GC) is one of the world's most common cancers. According to Lauren's histological classification gastric cancer is divided into two distinct histological groups - the intestinal and diffuse types. Several genetic changes have been identified in intestinal-type GC. The intestinal metaplasia is characterized by mutations in p53 gene, reduced expression of retinoic acid receptor beta (RAR-beta) and hTERT expression. Gastric adenomas furthermore display mutations in the APC gene, reduced p27 expression and cyclin E amplification. In addition, amplification and overexpression of c-ErbB2, reduced TGF-beta receptor type I (TGFBRI) expression and complete loss of p27 expression are commonly observed in more advanced GC. The main molecular changes observed in diffuse-type GCs include loss of E-cadherin function by mutations in CDH1 and amplification of MET and FGFR2F.

[Diseases]
- Gastric cancer (H00018)

[Related pathways]
- MAPK signaling pathway; Cell cycle; p53 signaling pathway; PI3K-Akt signaling pathway; Wnt signaling pathway; TGF-beta signaling pathway; Adherens junction
